Gut microbiome atlas model msp_1866: Propanoate metabolism
Organism: unclassified Clostridium (metagenomic species pangenome msp_1866)
4 reactions.
The model file names no subsystems; reactions are grouped by the subsystem or pathway that their identifiers have in BiGG, VMH, KEGG or MetaCyc, so a group may be only a fragment of its pathway.

1. 2-Hydroxybutyrate:NAD+ oxidoreductase, EC 1.1.1.27
   NADH + H+ + 2-Oxobutyrate -> NAD + 2-Hydroxybutyrate  (cytosol)

2. Glycerone-phosphate phospho-lyase, EC 4.2.3.3
   Glycerone-phosphate -> Phosphate + H+ + 2-Oxopropanal  (cytosol)

3. Acetyl-CoA:formate C-acetyltransferase, EC 2.3.1.54
   CoA + 2-Oxobutyrate -> Formate + Propionyl-CoA  (cytosol)

4. Propanoyl-CoA:(acceptor) 2,3-oxidoreductase, EC 1.3.99.3
   Propionyl-CoA + Electron-transferring flavoprotein <-> Acrylyl-CoA + Reduced electron-transferring flavoprotein  (cytosol)